Oxidoreductases: acting on the CH-NH2 group of donors (EC 1.4) in the metabolic network rhea_AGRFC of Agrobacterium fabrum (strain C58 / ATCC 33970) (Agrobacterium tumefaciens (strain C58))

- pyridoxal 5'-phosphate synthase: pyridoxal 5'-phosphate + H2O2 <=> pyridoxine 5'-phosphate + O2 [generic compartment 1]. Genes: pdxH. EC 1.4.3.5
- pyridoxal 5'-phosphate synthase: pyridoxal 5'-phosphate + NH4(+) + H2O2 <=> pyridoxamine 5'-phosphate + O2 + H2O [generic compartment 1]. Genes: pdxH. EC 1.4.3.5
- glycine dehydrogenase (aminomethyl-transferring): N(6)-[(R)-lipoyl]-L-lysyl-[glycine-cleavage complex H protein] + glycine <=> N(6)-[(R)-S(8)-aminomethyldihydrolipoyl]-L-lysyl-[glycine-cleavage complex H protein] + CO2 [generic compartment 1]. Genes: gcvP. EC 1.4.4.2
- L-aspartate oxidase: L-aspartate + O2 <=> iminosuccinate + H2O2 [generic compartment 1]. Genes: ATU_RS19145. EC 1.4.3.16
